Myo-inositol biosynthesis in Habropoda laboriosa

Class: Polyol metabolism. Proteins placed by automatic annotation (unreviewed entries).

Sub-pathway: myo-inositol from D-glucose 6-phosphate
Step 1 of 2: inositol-3-phosphate synthase (EC 5.5.1.4). Genes: WH47_01277 (A0A0L7QZJ6)
  D-glucose 6-phosphate = 1D-myo-inositol 3-phosphate [RHEA:10716]
Step 2 of 2: inositol-phosphate phosphatase (EC 3.1.3.25). Genes: WH47_09927 (A0A0L7R3E4), WH47_11619 (A0A0L7R988)
  a myo-inositol phosphate + H2O = myo-inositol + phosphate [RHEA:24056]

Not placed at a step:
Other members. Genes: WH47_09928 (A0A0L7R3F3)
